Phosphatidylethanolamine biosynthesis in Mycobacterium helveticum

Class: Phospholipid metabolism. Proteins placed by automatic annotation (unreviewed entries).

Sub-pathway: phosphatidylethanolamine from CDP-diacylglycerol
Step 2 of 2: phosphatidylserine decarboxylase (EC 4.1.1.65). Genes: psd (FPZ47_09770, A0A557XW99)
  a 1,2-diacyl-sn-glycero-3-phospho-L-serine + H(+) = a 1,2-diacyl-sn-glycero-3-phosphoethanolamine + CO2 [RHEA:20828]
